S-adenosyl-L-methionine biosynthesis in Aporhodopirellula rubra

Class: Amino-acid biosynthesis. Proteins placed by automatic annotation (unreviewed entries).

Sub-pathway: S-adenosyl-L-methionine from L-methionine
Step 1 of 1: methionine adenosyltransferase (EC 2.5.1.6). Genes: metK (FHS27_002396, A0A7W5DYI5)
  L-methionine + ATP + H2O = S-adenosyl-L-methionine + phosphate + diphosphate [RHEA:21080]
